Pathway: Sulfur relay system - Buttiauxella agrestis
KEGG pathway bage04122
Organism: Buttiauxella agrestis (Prokaryotes > Bacteria > Enterobacteria > Buttiauxella)
Genes are placed on KEGG's reference pathway by orthology. The organism may not use every step.
Only part of this genome's gene assignments is listed here.
Class: Genetic Information Processing > Folding, sorting and degradation

[Interactions and regulation (reference wiring, genes placed by orthology)]
Key: -> activation, -| inhibition, => induced expression, =| repressed expression, --- binding, -+- dissociation, ..> indirect effect, -/- lost interaction, ... state change.
BADSM9389_10720 [iscS] -> BADSM9389_10820 [TST]
BADSM9389_10720 [iscS] -> tusA
BADSM9389_24780 [ynjE] is linked to BADSM9389_10720 [iscS] (relation type not given)
BADSM9389_10720 [iscS] -> moeB
tusE -> mnmA (binding/association)
BADSM9389_10720 [iscS] -> thiI
thiI --- BADSM9389_39210 [thiF]

[Genes]
mnmA (BADSM9389_25150): tRNA 2-thiouridine(34) synthase MnmA [K00566; EC 2.8.1.13]
BADSM9389_10820: 3-mercaptopyruvate sulfurtransferase [K01011; EC 2.8.1.1, 2.8.1.2]
BADSM9389_39210: thiazole biosynthesis adenylyltransferase ThiF [K03148; EC 2.7.7.73]
thiI (BADSM9389_32210): tRNA 4-thiouridine(8) synthase ThiI [K03151; EC 2.8.1.4]
moaE (BADSM9389_28660): molybdopterin synthase catalytic subunit MoaE [K03635; EC 2.8.1.12]
moaC (BADSM9389_28680): cyclic pyranopterin monophosphate synthase MoaC [K03637; EC 4.6.1.17]
moaB (BADSM9389_28690): molybdenum cofactor biosynthesis protein B [K03638; EC 2.7.7.75]
moaA (BADSM9389_28700): GTP 3',8-cyclase MoaA [K03639; EC 4.1.99.22]
BADSM9389_06250: molybdopterin adenylyltransferase [K03831; EC 2.7.7.75]
tusA (BADSM9389_00880): tRNA 2-thiouridine synthesizing protein A [K04085; EC 2.8.1.-]
BADSM9389_10720: IscS subfamily cysteine desulfurase [K04487; EC 2.8.1.7]
tusE (BADSM9389_26840): tRNA 2-thiouridine synthesizing protein E [K11179; EC 2.8.1.-]
BADSM9389_24780: sulfurtransferase [K21028; EC 2.8.1.11]
moeB (BADSM9389_13730): molybdopterin-synthase adenylyltransferase MoeB [K21029; EC 2.7.7.80]
